# RNA homeostasis > mRNA silencing > miRNA pathway > miRNA biogenesis > DCL1-HYL1 miRNA biogenesis complex

Organism: Solanum tuberosum
Source: MapMan bin assignment (Mercator4 v7, UniTato)

RNA homeostasis > mRNA silencing > miRNA pathway > miRNA biogenesis > DCL1-HYL1 miRNA biogenesis complex > DCL1 endoribonuclease activity (2):
Soltu.DM.10G001540, Soltu.DM.10G000330

RNA homeostasis > mRNA silencing > miRNA pathway > miRNA biogenesis > DCL1-HYL1 miRNA biogenesis complex > HYL1 double-stranded RNA-binding activity (2):
Soltu.DM.03G022250, Soltu.DM.04G031030

RNA homeostasis > mRNA silencing > miRNA pathway > miRNA biogenesis > DCL1-HYL1 miRNA biogenesis complex > component *(SERRATE) (1):
- Soltu.DM.01G005980

RNA homeostasis > mRNA silencing > miRNA pathway > miRNA biogenesis > DCL1-HYL1 miRNA biogenesis complex > component *(TOUGH) (1):
Soltu.DM.03G028430

RNA homeostasis > mRNA silencing > miRNA pathway > miRNA biogenesis > DCL1-HYL1 miRNA biogenesis complex > scaffold factor *(CARP9) of HYL1-DCL1 association (1):
Soltu.DM.03G036110

Identifier: 16.5.1.1.1
Parent bin: RNA homeostasis > mRNA silencing > miRNA pathway > miRNA biogenesis
Child terms with annotated genes: RNA homeostasis > mRNA silencing > miRNA pathway > miRNA biogenesis > DCL1-HYL1 miRNA biogenesis complex > DCL1 endoribonuclease activity (2); RNA homeostasis > mRNA silencing > miRNA pathway > miRNA biogenesis > DCL1-HYL1 miRNA biogenesis complex > HYL1 double-stranded RNA-binding activity (2); RNA homeostasis > mRNA silencing > miRNA pathway > miRNA biogenesis > DCL1-HYL1 miRNA biogenesis complex > component *(SERRATE) (1); RNA homeostasis > mRNA silencing > miRNA pathway > miRNA biogenesis > DCL1-HYL1 miRNA biogenesis complex > component *(TOUGH) (1); RNA homeostasis > mRNA silencing > miRNA pathway > miRNA biogenesis > DCL1-HYL1 miRNA biogenesis complex > scaffold factor *(CARP9) of HYL1-DCL1 association (1)
